One subsystem of EMBL GEMs Psychromonas arctica DSM 14288, a genome-scale metabolic model of Psychromonas arctica DSM 14288: 6 reactions and 7 genes.
The model file names no subsystems; reactions are grouped by the subsystem or pathway that their identifiers have in BiGG, VMH, KEGG or MetaCyc, so a group may be only a fragment of its pathway.

- Isocitrate => Glyoxylate + Succinate in the cytosol. Isocitrate lyase (EC 4.1.3.1), encoded by WP_028869703.1.
- Acetyl-CoA + Glyoxylate + H2O => Coenzyme A + H+ + L-Malate in the cytosol. Malate synthase (EC 2.3.3.9), encoded by WP_028869704.1.
- L-Malate + Nicotinamide adenine dinucleotide => CO2 + Nicotinamide adenine dinucleotide - reduced + Pyruvate in the cytosol. Malic enzyme (NAD) (EC 1.1.1.39), encoded by WP_028867526.1 or WP_028868109.1.
- H2O + Diphosphate => H+ + 2 Phosphate in the cytosol. Inorganic diphosphatase (EC 3.6.1.1), encoded by WP_028868080.1.
- CO2 + H2O + Phosphoenolpyruvate => H+ + Oxaloacetate + Phosphate in the cytosol. Phosphoenolpyruvate carboxylase (EC 4.1.1.31), encoded by WP_028867772.1.
- ATP + Oxaloacetate => ADP + CO2 + Phosphoenolpyruvate in the cytosol. Phosphoenolpyruvate carboxykinase (EC 4.1.1.49), encoded by WP_028867811.1.

Genes: WP_028869703.1, WP_028869704.1, WP_028867526.1, WP_028868109.1, WP_028868080.1, WP_028867772.1, WP_028867811.1

Subsystem: Anaplerotic Reactions